Peroxisome - Pseudomonas hefeiensis
KEGG pathway phef04146
Organism: Pseudomonas hefeiensis (Prokaryotes > Bacteria > other Gammaproteobacteria > Pseudomonas)
Genes are placed on KEGG's reference pathway by orthology. The organism may not use every step.
Class: Cellular Processes > Transport and catabolism

Peroxisomes are essential organelles that play a key role in redox signalling and lipid homeostasis. They contribute to many crucial metabolic processes such as fatty acid oxidation, biosynthesis of ether lipids and free radical detoxification. The biogenesis of peroxisomes starts with the early peroxins PEX3, PEX16 and PEX19 and proceeds via several steps. The import of membrane proteins into peroxisomes needs PEX19 for recognition, targeting and insertion via docking at PEX3. Matrix proteins in the cytosol are recognized by peroxisomal targeting signals (PTS) and transported to the docking complex at the peroxisomal membrane. Peroxisomes' deficiencies lead to severe and often fatal inherited peroxisomal disorders (PD). PDs are usually classified in two groups. The first group is disorders of peroxisome biogenesis which include Zellweger syndrome, and the second group is single peroxisomal enzyme deficiencies.

## Genes
* PSH57_06905: CaiB/BaiF CoA-transferase family protein [K01796; EC 5.1.99.4]
* PSH57_06010: AMP-binding protein [K01897; EC 6.2.1.3]
* PSH57_11180: AMP-binding protein [K01897; EC 6.2.1.3]
* fadD1 (PSH57_22265): long-chain-fatty-acid--CoA ligase FadD1 [K01897; EC 6.2.1.3]
* fadD2 (PSH57_22270): long-chain-fatty-acid--CoA ligase FadD2 [K01897; EC 6.2.1.3]
* nudC (PSH57_15785): NAD(+) diphosphatase [K03426; EC 3.6.1.22]
* icd (PSH57_17645): NADP-dependent isocitrate dehydrogenase [K00031; EC 1.1.1.42]
* PSH57_17650: NADP-dependent isocitrate dehydrogenase [K00031; EC 1.1.1.42]
* PSH57_09830: hydroxymethylglutaryl-CoA lyase [K01640; EC 4.1.3.4]
* PSH57_12295: hydroxymethylglutaryl-CoA lyase [K01640; EC 4.1.3.4]
* katE (PSH57_00165): catalase HPII [K03781; EC 1.11.1.6]
* PSH57_09780: catalase family peroxidase [K03781; EC 1.11.1.6]
* katB (PSH57_24825): catalase KatB [K03781; EC 1.11.1.6]
* PSH57_25770: catalase [K03781; EC 1.11.1.6]
* PSH57_22160: Fe-Mn family superoxide dismutase [K04564; EC 1.15.1.1]
